EMBL GEMs Marinobacterium stanieri DSM 7027: Lysine biosynthesis
Organism: Marinobacterium stanieri DSM 7027
3 reactions and 2 genes.
The model file names no subsystems; reactions are grouped by the subsystem or pathway that their identifiers have in BiGG, VMH, KEGG or MetaCyc, so a group may be only a fragment of its pathway.

1. L-2,3,4,5-tetrahydrodipicolinate N2-acetyltransferase (THPAT), EC 2.3.1.89
   Acetyl-CoA + H2O + 2,3,4,5-Tetrahydrodipicolinate -> CoA + N-Acetyl-L-2-amino-6-oxopimelate  (cytosol)
   Genes: WP_076462773.1

2. E N-acetyl-L,L-diaminopimelate aminotransferase (ADAPAT), EC 2.6.1.-
   L-Glutamate + N-Acetyl-L-2-amino-6-oxopimelate <-> 2-Oxoglutarate + N6-Acetyl-LL-2,6-diaminoheptanedioate  (cytosol)
   Genes: WP_076461013.1

3. N-acetyl-L,L-diaminopimelate deacetylase (DAPDA), EC 3.5.1.47
   H2O + N6-Acetyl-LL-2,6-diaminoheptanedioate <-> LL-2,6-Diaminoheptanedioate + Acetate  (cytosol)

Genes: WP_076461013.1, WP_076462773.1